One subsystem of EMBL GEMs Staphylococcus condimenti DSM 11674, a genome-scale metabolic model of Staphylococcus condimenti DSM 11674: 3 reactions and 1 gene.
The model file names no subsystems; reactions are grouped by the subsystem or pathway that their identifiers have in BiGG, VMH, KEGG or MetaCyc, so a group may be only a fragment of its pathway.

- 4-Amino-5-hydroxymethyl-2-methylpyrimidine + CTP → 4-Amino-2-methyl-5-phosphomethylpyrimidine + CDP + H+ in the cytosol. Hydroxymethylpyrimidine kinase (CTP), encoded by EL167_RS02015.
- 4-Amino-5-hydroxymethyl-2-methylpyrimidine + UTP → 4-Amino-2-methyl-5-phosphomethylpyrimidine + H+ + UDP in the cytosol. Hydroxymethylpyrimidine kinase (UTP), encoded by EL167_RS02015.
- 4-Amino-5-hydroxymethyl-2-methylpyrimidine + GTP → 4-Amino-2-methyl-5-phosphomethylpyrimidine + GDP + H+ in the cytosol. Hydroxymethylpyrimidine kinase (GTP), encoded by EL167_RS02015.

Subsystem: Vitamins and Cofactor Biosynthesis